One subsystem of EMBL GEMs Rouxiella chamberiensis 130333, a genome-scale metabolic model of Rouxiella chamberiensis 130333: 21 reactions and 31 genes.
The model file names no subsystems; reactions are grouped by the subsystem or pathway that their identifiers have in BiGG, VMH, KEGG or MetaCyc, so a group may be only a fragment of its pathway.

reaction | equation | compartment | EC | gene rule | PMID
3-deoxy-D-arabino-heptulosonate 7-phosphate synthetase | D-Erythrose 4-phosphate + H2O + Phosphoenolpyruvate => 2-Dehydro-3-deoxy-D-arabino-heptonate 7-phosphate + Phosphate | cytosol | 2.5.1.54 | WP_045046217.1 or WP_045046591.1 or WP_045048587.1 | -
3-dehydroquinate synthase | 2-Dehydro-3-deoxy-D-arabino-heptonate 7-phosphate => 3-Dehydroquinate + Phosphate | cytosol | 4.2.3.4 | WP_045048655.1 | -
3-dehydroquinate dehydratase, irreversible | 3-Dehydroquinate => 3-Dehydroshikimate + H2O | cytosol | 4.2.1.10 | WP_045048312.1 or WP_052673441.1 | -
Shikimate dehydrogenase | 3-Dehydroshikimate + H+ + Nicotinamide adenine dinucleotide phosphate - reduced <=> Nicotinamide adenine dinucleotide phosphate + Shikimate | cytosol | 1.1.1.282 | WP_045049361.1 or WP_045049869.1 | -
Shikimate kinase | ATP + Shikimate => ADP + H+ + Shikimate 5-phosphate | cytosol | 2.7.1.71 | WP_009635755.1 or WP_045046004.1 or WP_045047148.1 | -
3-phosphoshikimate 1-carboxyvinyltransferase | Phosphoenolpyruvate + Shikimate 5-phosphate <=> 5-O-(1-Carboxyvinyl)-3-phosphoshikimate + Phosphate | cytosol | 2.5.1.19 | WP_045046359.1 | -
Chorismate synthase | 5-O-(1-Carboxyvinyl)-3-phosphoshikimate => Chorismate + Phosphate | cytosol | 4.2.3.5 | WP_045047418.1 | -
Anthranilate synthase | Chorismate + L-Glutamine => Anthranilate + L-Glutamate + H+ + Pyruvate | cytosol | 4.1.3.27 | WP_045046287.1 or WP_045049514.1 or (WP_045046671.1 and WP_045046673.1) | -
Anthranilate phosphoribosyltransferase | Anthranilate + 5-Phospho-alpha-D-ribose 1-diphosphate => Diphosphate + N-(5-Phospho-D-ribosyl)anthranilate | cytosol | 2.4.2.18 | WP_045046287.1 or WP_045046671.1 | -
Phosphoribosylanthranilate isomerase (irreversible) | N-(5-Phospho-D-ribosyl)anthranilate => 1-(2-Carboxyphenylamino)-1-deoxy-D-ribulose 5-phosphate | cytosol | 5.3.1.24 | WP_045046670.1 | -
Indole-3-glycerol-phosphate synthase | 1-(2-Carboxyphenylamino)-1-deoxy-D-ribulose 5-phosphate + H+ => C'-(3-Indolyl)-glycerol 3-phosphate + CO2 + H2O | cytosol | 4.1.1.48 | WP_045046670.1 | -
Tryptophan synthase (indoleglycerol phosphate) | C'-(3-Indolyl)-glycerol 3-phosphate + L-Serine => Glyceraldehyde 3-phosphate + H2O + L-Tryptophan | cytosol | 4.2.1.20 | WP_045046668.1 and WP_045046669.1 | -
Tryptophan synthase (indoleglycerol phosphate) | C'-(3-Indolyl)-glycerol 3-phosphate => Glyceraldehyde 3-phosphate + Indole | cytosol | 4.2.1.20 | WP_045046668.1 and WP_045046669.1 | -
Tryptophan synthase (indole) | Indole + L-Serine => H2O + L-Tryptophan | cytosol | 4.2.1.20 | WP_045046668.1 and WP_045046669.1 | -
Phenylalanine transaminase | 2-Oxoglutarate + L-Phenylalanine <=> L-Glutamate + Phenylpyruvate | cytosol | 2.6.1.9 | WP_045046373.1 or WP_045047647.1 or WP_045047683.1 or WP_045047824.1 or WP_045048275.1 or WP_045048804.1 or WP_045049380.1 or WP_045049806.1 | -
Tyrosine transaminase | 2-Oxoglutarate + L-Tyrosine <=> 3-(4-Hydroxyphenyl)pyruvate + L-Glutamate | cytosol | 2.6.1.1, 2.6.1.5, 2.6.1.57 | WP_045046373.1 or WP_045047647.1 or WP_045047824.1 or WP_045048275.1 or WP_045048804.1 or WP_045049380.1 | -
Chorismate mutase | Chorismate => Prephenate | cytosol | 5.4.99.5 | WP_045048588.1 or WP_045048589.1 | -
Prephenate dehydrogenase | Nicotinamide adenine dinucleotide + Prephenate => 3-(4-Hydroxyphenyl)pyruvate + CO2 + Nicotinamide adenine dinucleotide - reduced | cytosol | 1.3.1.12 | WP_045048588.1 | -
Prephenate dehydratase | H+ + Prephenate => CO2 + H2O + Phenylpyruvate | cytosol | 4.2.1.91 | WP_045048589.1 | -
Indole 3 pyruvate decarboxylase | H+ + Indolepyruvate <=> CO2 + Indole 3 acetaldehyde | cytosol | 4.1.1.74 | WP_045047502.1 | -
Phospho-L-tyrosine phosphatase (periplasmic) | H2O + Phosphotyrosine => Phosphate + L-Tyrosine | periplasm | - | - | -

Subsystem: Tyrosine, Tryptophan, and Phenylalanine Metabolism